L-histidine biosynthesis in Lophiotrema nucula

Class: Amino-acid biosynthesis. Proteins placed by automatic annotation (unreviewed entries).

Sub-pathway: L-histidine from 5-phospho-alpha-D-ribose 1-diphosphate
Step 1 of 9: ATP phosphoribosyltransferase (EC 2.4.2.17). Genes: BDV96DRAFT_550576 (A0A6A5Z023)
  1-(5-phospho-beta-D-ribosyl)-ATP + diphosphate = 5-phospho-alpha-D-ribose 1-diphosphate + ATP [RHEA:18473]
Step 3 of 9: phosphoribosyl-AMP cyclohydrolase (EC 3.5.4.19); phosphoribosyl-ATP diphosphatase (EC 3.6.1.31); histidinol dehydrogenase (EC 1.1.1.23). Genes: BDV96DRAFT_590507 (A0A6A5YID4)
  1-(5-phospho-beta-D-ribosyl)-5'-AMP + H2O = 1-(5-phospho-beta-D-ribosyl)-5-[(5-phospho-beta-D-ribosylamino)methylideneamino]imidazole-4-carboxamide [RHEA:20049]
  1-(5-phospho-beta-D-ribosyl)-ATP + H2O = 1-(5-phospho-beta-D-ribosyl)-5'-AMP + diphosphate + H(+) [RHEA:22828]
  L-histidinol + 2 NAD(+) + H2O = L-histidine + 2 NADH + 3 H(+) [RHEA:20641]
Step 4 of 9: 1-(5-phosphoribosyl)-5-[(5-phosphoribosylamino)methylideneamino]imidazole-4-carboxamide isomerase (EC 5.3.1.16). Genes: BDV96DRAFT_521457 (A0A6A5Z782)
  1-(5-phospho-beta-D-ribosyl)-5-[(5-phospho-beta-D-ribosylamino)methylideneamino]imidazole-4-carboxamide = 5-[(5-phospho-1-deoxy-D-ribulos-1-ylimino)methylamino]-1-(5-phospho-beta-D-ribosyl)imidazole-4-carboxamide [RHEA:15469]
Step 5 of 9: imidazole glycerol-phosphate synthase (EC 4.3.2.10); glutaminase (EC 3.5.1.2). Genes: BDV96DRAFT_587673 (A0A6A5YQG6)
  5-[(5-phospho-1-deoxy-D-ribulos-1-ylimino)methylamino]-1-(5-phospho-beta-D-ribosyl)imidazole-4-carboxamide + L-glutamine = D-erythro-1-(imidazol-4-yl)glycerol 3-phosphate + 5-amino-1-(5-phospho-beta-D-ribosyl)imidazole-4-carboxamide + L-glutamate + H(+) [RHEA:24793]
  L-glutamine + H2O = L-glutamate + NH4(+) [RHEA:15889]
Step 6 of 9: imidazoleglycerol-phosphate dehydratase (EC 4.2.1.19). Genes: BDV96DRAFT_612847 (A0A6A5Z5M2)
  D-erythro-1-(imidazol-4-yl)glycerol 3-phosphate = 3-(imidazol-4-yl)-2-oxopropyl phosphate + H2O [RHEA:11040]
Step 8 of 9: histidinol-phosphatase (EC 3.1.3.15). Genes: BDV96DRAFT_123507 (A0A6A5Z506)
  L-histidinol phosphate + H2O = L-histidinol + phosphate [RHEA:14465]
Step 9 of 9: histidinol dehydrogenase (EC 1.1.1.23). Genes: BDV96DRAFT_499155 (A0A6A5YZ99)
  L-histidinol + 2 NAD(+) + H2O = L-histidine + 2 NADH + 3 H(+) [RHEA:20641]
